Citric Acid Cycle in Acidibacillus ferrooxidans SLC66
Subsystem of EMBL GEMs Acidibacillus ferrooxidans SLC66, a genome-scale metabolic model of Acidibacillus ferrooxidans SLC66. It holds 12 reactions and 15 genes.
The model file names no subsystems; reactions are grouped by the subsystem or pathway that their identifiers have in BiGG, VMH, KEGG or MetaCyc, so a group may be only a fragment of its pathway.

reaction | equation | compartment | EC | gene rule | PMID
Fumarase | Fumarate + H2O <=> L-Malate | cytosol | 4.2.1.2 | WP_067562995.1 | -
Malate dehydrogenase | L-Malate + NAD+ <=> H+ + NADH + Oxaloacetate | cytosol | 1.1.1.37 | WP_067566614.1 | -
Citrate synthase | Acetyl-CoA + H2O + Oxaloacetate => Citrate + CoA + H+ | cytosol | 2.3.3.3 | WP_067563868.1 | -
Aconitase | Citrate <=> Isocitrate | cytosol | 4.2.1.3 | WP_067566428.1 | -
Aconitase (half-reaction B, Isocitrate hydro-lyase) | Cis-Aconitate + H2O <=> Isocitrate | cytosol | 4.2.1.3 | WP_067566428.1 | -
Isocitrate dehydrogenase (NADP) | Isocitrate + NADP+ <=> 2-Oxoglutarate + CO2 + NADPH | cytosol | 1.1.1.42 | WP_067563674.1 | -
2-Oxogluterate dehydrogenase | 2-Oxoglutarate + CoA + NAD+ => CO2 + NADH + Succinyl-CoA | cytosol | 2.3.1.61 | WP_067563821.1 and WP_067564610.1 and WP_067564613.1 | -
Succinyl-CoA synthetase (ADP-forming) | ATP + CoA + Succinate <=> ADP + Phosphate + Succinyl-CoA | cytosol | 6.2.1.5 | WP_067562645.1 and WP_067562648.1 | -
2 oxoglutarate decarboxylase | 2-Oxoglutarate + H+ => CO2 + Succinic semialdehyde | cytosol | 4.1.1.71 | WP_067565318.1 | -
Aconitase (half-reaction A, Citrate hydro-lyase) | Citrate <=> Cis-Aconitate + H2O | cytosol | 4.2.1.3 | WP_067566428.1 | -
Malate dehydrogenase (ubiquinone 8 as acceptor) | L-Malate + Ubiquinone-8 => Oxaloacetate + Ubiquinol-8 | cytosol | - | WP_067560761.1 | -
Succinate dehydrogenase | FADH2 + Fumarate => FAD + Succinate | cytosol | 1.3.5.1 | WP_067566802.1 and WP_067566804.1 and WP_067566806.1 | -